L-arginine degradation via AST pathway in Legionella brunensis

Class: Amino-acid degradation. Proteins placed by automatic annotation (unreviewed entries).

Sub-pathway: L-glutamate and succinate from L-arginine
Step 2 of 5: N-succinylarginine dihydrolase (EC 3.5.3.23). Genes: astB (Lbru_0529, A0A0W0STK0)
  N(2)-succinyl-L-arginine + 2 H2O + 2 H(+) = N(2)-succinyl-L-ornithine + 2 NH4(+) + CO2 [RHEA:19533]
Step 4 of 5: succinylglutamate-semialdehyde dehydrogenase (EC 1.2.1.71). Genes: astD (Lbru_0530, A0A0W0STQ5)
  N-succinyl-L-glutamate 5-semialdehyde + NAD(+) + H2O = N-succinyl-L-glutamate + NADH + 2 H(+) [RHEA:10812]
